Clusters of the STRING functional association network
Organism: Strongylocentrotus purpuratus

Reverse transcriptase (RNA-dependent DNA polymerase): W4XA73_STRPU, W4XJJ1_STRPU, W4XNB2_STRPU, W4XTJ9_STRPU, W4XW01_STRPU, W4XWG9_STRPU, W4XYB0_STRPU, W4XYS5_STRPU, W4XZ89_STRPU, W4Y106_STRPU, W4Y1G2_STRPU, W4Y3X3_STRPU, W4Y5P5_STRPU, W4Y7J6_STRPU, W4Y824_STRPU, W4Y8C9_STRPU, W4YBE1_STRPU, W4YCP5_STRPU, W4YCZ3_STRPU, W4YFU6_STRPU, W4YHD0_STRPU, W4YM95_STRPU, W4YNV3_STRPU, W4YPP7_STRPU, W4YSC3_STRPU, W4YTJ9_STRPU, W4YY21_STRPU, W4YYJ0_STRPU, W4YYM3_STRPU, W4YZW7_STRPU, W4Z009_STRPU, W4Z4Y4_STRPU, W4Z9S3_STRPU, W4ZBR1_STRPU, W4ZFR7_STRPU, W4ZG81_STRPU, W4ZIM6_STRPU, W4ZJ84_STRPU, W4ZKW1_STRPU
Reverse transcriptase (RNA-dependent DNA polymerase): W4XA73_STRPU, W4XJJ1_STRPU, W4XNB2_STRPU, W4XYB0_STRPU, W4XZ89_STRPU, W4Y106_STRPU, W4Y1G2_STRPU, W4Y3X3_STRPU, W4Y5P5_STRPU, W4Y7J6_STRPU, W4Y824_STRPU, W4YCZ3_STRPU, W4YFU6_STRPU, W4YHD0_STRPU, W4YM95_STRPU, W4YPP7_STRPU, W4YSC3_STRPU, W4YTJ9_STRPU, W4YYJ0_STRPU, W4YYM3_STRPU, W4YZW7_STRPU, W4Z009_STRPU, W4Z4Y4_STRPU, W4ZFR7_STRPU, W4ZG81_STRPU, W4ZIM6_STRPU, W4ZJ84_STRPU, W4ZKW1_STRPU
Endonuclease-reverse transcriptase , and Reverse transcriptase (RNA-dependent DNA polymerase): W4XA73_STRPU, W4XJJ1_STRPU, W4XZ89_STRPU, W4Y7J6_STRPU, W4Y824_STRPU, W4YCZ3_STRPU, W4YHD0_STRPU, W4YM95_STRPU, W4YPP7_STRPU, W4YSC3_STRPU, W4YTJ9_STRPU, W4YYJ0_STRPU, W4YYM3_STRPU, W4YZW7_STRPU, W4Z009_STRPU, W4Z4Y4_STRPU, W4ZFR7_STRPU, W4ZIM6_STRPU, W4ZJ84_STRPU, W4ZKW1_STRPU
Reverse transcriptase (RNA-dependent DNA polymerase): W4XJJ1_STRPU, W4Y7J6_STRPU, W4YCZ3_STRPU, W4YHD0_STRPU, W4YPP7_STRPU, W4YTJ9_STRPU, W4YYJ0_STRPU, W4YZW7_STRPU, W4Z009_STRPU, W4ZIM6_STRPU, W4ZJ84_STRPU, W4ZKW1_STRPU
HSF1-dependent transactivation, and Reverse transcriptase (RNA-dependent DNA polymerase): W4XJJ1_STRPU, W4YPP7_STRPU, W4YZW7_STRPU, W4Z009_STRPU, W4ZIM6_STRPU, W4ZKW1_STRPU
Endonuclease-reverse transcriptase , and Reverse transcriptase (RNA-dependent DNA polymerase): W4XA73_STRPU, W4Y824_STRPU, W4YSC3_STRPU, W4YYM3_STRPU, W4Z4Y4_STRPU
Mixed, incl. Endonuclease/Exonuclease/phosphatase family, and Endonuclease-reverse transcriptase: W4XYB0_STRPU, W4Y106_STRPU, W4Y3X3_STRPU, W4Y5P5_STRPU, W4YFU6_STRPU, W4ZG81_STRPU
Mixed, incl. PHD zinc finger, and Endonuclease-reverse transcriptase: W4XTJ9_STRPU, W4XW01_STRPU, W4XWG9_STRPU, W4YBE1_STRPU, W4YY21_STRPU, W4Z9S3_STRPU, W4ZBR1_STRPU
Diacylglycerol binding, and Reverse transcriptase (RNA-dependent DNA polymerase): W4XP08_STRPU, W4XWB9_STRPU, W4XX77_STRPU, W4YAC1_STRPU, W4YM34_STRPU, W4Z4Z0_STRPU
Reverse transcriptase (RNA-dependent DNA polymerase): W4XB66_STRPU, W4XQA1_STRPU, W4XWN7_STRPU, W4Y0E0_STRPU, W4YT66_STRPU, W4YWH6_STRPU
Mixed, incl. Endonuclease-reverse transcriptase , and Reverse transcriptase (RNA-dependent DNA polymerase): W4X9I3_STRPU, W4XBW8_STRPU, W4XIC7_STRPU, W4XJK7_STRPU, W4XKF3_STRPU, W4XLW2_STRPU, W4XRN0_STRPU, W4XVB4_STRPU, W4XW24_STRPU, W4YAD6_STRPU, W4YI01_STRPU, W4YLF2_STRPU, W4YLM6_STRPU, W4YRB1_STRPU, W4YV30_STRPU, W4Z0P2_STRPU, W4Z286_STRPU, W4Z307_STRPU, W4Z8I9_STRPU, W4ZB10_STRPU, W4ZCM0_STRPU
Regulator of chromosome condensation (RCC1) repeat, and HECT-domain (ubiquitin-transferase): W4XAC1_STRPU, W4XJK5_STRPU, W4XVN9_STRPU, W4Z886_STRPU, W4Z887_STRPU
Mostly uncharacterized, incl. Endonuclease-reverse transcriptase: W4X9I3_STRPU, W4XJK7_STRPU, W4XVB4_STRPU, W4YI01_STRPU, W4YLM6_STRPU, W4YRB1_STRPU, W4YV30_STRPU, W4Z0P2_STRPU, W4Z286_STRPU, W4Z307_STRPU, W4ZB10_STRPU
Uncharacterized: W4XJK7_STRPU, W4XVB4_STRPU, W4YLM6_STRPU, W4Z286_STRPU, W4ZB10_STRPU
Endonuclease-reverse transcriptase , and Reverse transcriptase (RNA-dependent DNA polymerase): W4XKF3_STRPU, W4XLW2_STRPU, W4XW24_STRPU, W4YLF2_STRPU, W4Z8I9_STRPU
Mixed, incl. Endonuclease-reverse transcriptase , and Endonuclease/Exonuclease/phosphatase family: W4XNU8_STRPU, W4XP97_STRPU, W4XTW6_STRPU, W4Y214_STRPU, W4Y2S4_STRPU, W4Y396_STRPU, W4Y5Y0_STRPU, W4YC05_STRPU, W4YEE4_STRPU, W4YMU6_STRPU, W4YST1_STRPU, W4YXJ4_STRPU, W4Z2V4_STRPU, W4Z4Q7_STRPU, W4Z7K5_STRPU, W4Z7M9_STRPU, W4ZA02_STRPU, W4ZAB8_STRPU, W4ZGL7_STRPU, W4ZGZ9_STRPU, W4ZH17_STRPU
Mixed, incl. Endonuclease-reverse transcriptase , and Endonuclease/Exonuclease/phosphatase family: W4XNU8_STRPU, W4Y214_STRPU, W4Y2S4_STRPU, W4Y396_STRPU, W4Y5Y0_STRPU, W4YEE4_STRPU, W4YMU6_STRPU, W4Z7M9_STRPU, W4ZA02_STRPU, W4ZAB8_STRPU, W4ZGL7_STRPU, W4ZH17_STRPU
Endonuclease-reverse transcriptase: W4XNU8_STRPU, W4Y214_STRPU, W4Y396_STRPU, W4Y5Y0_STRPU, W4Z7M9_STRPU, W4ZAB8_STRPU
Mixed, incl. Endonuclease/Exonuclease/phosphatase family, and HSF1-dependent transactivation: W4YC05_STRPU, W4YST1_STRPU, W4YXJ4_STRPU, W4Z2V4_STRPU, W4Z4Q7_STRPU, W4ZGZ9_STRPU
Mixed, incl. Positive regulation of cell killing, and Reverse transcriptase (RNA-dependent DNA polymerase): W4XA32_STRPU, W4XCH0_STRPU, W4XDE8_STRPU, W4XGM5_STRPU, W4XH81_STRPU, W4XHC9_STRPU, W4XJP0_STRPU, W4XNC4_STRPU, W4XNH8_STRPU, W4XNT6_STRPU, W4XPP6_STRPU, W4XQR2_STRPU, W4XWL8_STRPU, W4XWN8_STRPU, W4Y1T7_STRPU, W4Y1Z9_STRPU, W4Y2U5_STRPU, W4Y7U6_STRPU, W4YBF7_STRPU, W4YIQ9_STRPU, W4YJ27_STRPU, W4YLD7_STRPU, W4YLF3_STRPU, W4YLM7_STRPU, W4YPN9_STRPU, W4YPV7_STRPU, W4YQS9_STRPU, W4YSI9_STRPU, W4YT89_STRPU, W4Z1P2_STRPU, W4Z2J7_STRPU, W4Z4G5_STRPU, W4Z590_STRPU, W4Z5Z2_STRPU, W4Z6E6_STRPU, W4Z8U7_STRPU, W4ZA77_STRPU, W4ZCF2_STRPU, W4ZCN1_STRPU, W4ZF76_STRPU, W4ZHR2_STRPU, W4ZK03_STRPU
Mostly uncharacterized, incl. Positive regulation of cell killing, and Endonuclease-reverse transcriptase: W4XCH0_STRPU, W4XDE8_STRPU, W4XGM5_STRPU, W4XH81_STRPU, W4XHC9_STRPU, W4XNH8_STRPU, W4XNT6_STRPU, W4XPP6_STRPU, W4XQR2_STRPU, W4XWL8_STRPU, W4XWN8_STRPU, W4Y1Z9_STRPU, W4Y2U5_STRPU, W4Y7U6_STRPU, W4YIQ9_STRPU, W4YLF3_STRPU, W4YLM7_STRPU, W4YPN9_STRPU, W4YPV7_STRPU, W4YT89_STRPU, W4Z1P2_STRPU, W4Z2J7_STRPU, W4Z4G5_STRPU, W4Z590_STRPU, W4Z5Z2_STRPU, W4ZA77_STRPU, W4ZCF2_STRPU, W4ZK03_STRPU
Mostly uncharacterized, incl. Positive regulation of cell killing, and Endonuclease-reverse transcriptase: W4XCH0_STRPU, W4XGM5_STRPU, W4XH81_STRPU, W4XHC9_STRPU, W4XNH8_STRPU, W4XPP6_STRPU, W4XQR2_STRPU, W4XWL8_STRPU, W4XWN8_STRPU, W4Y1Z9_STRPU, W4Y2U5_STRPU, W4Y7U6_STRPU, W4YIQ9_STRPU, W4YLF3_STRPU, W4YPN9_STRPU, W4YPV7_STRPU, W4YT89_STRPU, W4Z1P2_STRPU, W4Z4G5_STRPU, W4Z590_STRPU, W4ZA77_STRPU, W4ZK03_STRPU
Mixed, incl. Positive regulation of cell killing, and Endonuclease-reverse transcriptase: W4XCH0_STRPU, W4XH81_STRPU, W4XHC9_STRPU, W4XNH8_STRPU, W4XPP6_STRPU, W4XQR2_STRPU, W4XWL8_STRPU, W4Y1Z9_STRPU, W4Y2U5_STRPU, W4Y7U6_STRPU, W4YIQ9_STRPU, W4YLF3_STRPU, W4Z1P2_STRPU, W4Z590_STRPU, W4ZK03_STRPU
Mixed, incl. Endonuclease-reverse transcriptase: W4XH81_STRPU, W4XHC9_STRPU, W4XNH8_STRPU, W4XWL8_STRPU, W4Y2U5_STRPU, W4Y7U6_STRPU, W4Z1P2_STRPU, W4Z590_STRPU
Positive regulation of cell killing, and Reverse transcriptase (RNA-dependent DNA polymerase): W4XA32_STRPU, W4XNC4_STRPU, W4Y1T7_STRPU, W4YJ27_STRPU, W4YLD7_STRPU, W4YQS9_STRPU, W4YSI9_STRPU, W4Z6E6_STRPU, W4ZCN1_STRPU, W4ZF76_STRPU, W4ZHR2_STRPU
Reverse transcriptase (RNA-dependent DNA polymerase): W4XA32_STRPU, W4XNC4_STRPU, W4YJ27_STRPU, W4Z6E6_STRPU, W4ZF76_STRPU
Mixed, incl. Endonuclease-reverse transcriptase , and SCF-dependent proteasomal ubiquitin-dependent protein catabolic process: W4XAH1_STRPU, W4XBH8_STRPU, W4XCB7_STRPU, W4XDC3_STRPU, W4XDK0_STRPU, W4XDX3_STRPU, W4XFH0_STRPU, W4XH85_STRPU, W4XHV2_STRPU, W4XI28_STRPU, W4XIJ4_STRPU, W4XIJ5_STRPU, W4XJX4_STRPU, W4XKT8_STRPU, W4XMW4_STRPU, W4XRA2_STRPU, W4XUB8_STRPU, W4XUU2_STRPU, W4XV25_STRPU, W4XVE5_STRPU, W4XVL6_STRPU, W4XZ39_STRPU, W4XZC4_STRPU, W4Y267_STRPU, W4Y2M5_STRPU, W4Y522_STRPU, W4Y571_STRPU, W4Y582_STRPU, W4Y583_STRPU, W4Y739_STRPU, W4Y7C9_STRPU, W4Y8R8_STRPU, W4Y921_STRPU, W4YBK4_STRPU, W4YEN5_STRPU, W4YGL2_STRPU, W4YH07_STRPU, W4YIH6_STRPU, W4YIH7_STRPU, W4YJJ2_STRPU, W4YJQ5_STRPU, W4YKL7_STRPU, W4YNG7_STRPU, W4YPR9_STRPU, W4YRL2_STRPU, W4YTY1_STRPU, W4YU42_STRPU, W4YV78_STRPU, W4YVD4_STRPU, W4Z124_STRPU, W4Z4B1_STRPU, W4Z4I3_STRPU, W4Z5A1_STRPU, W4Z5N1_STRPU, W4Z6H2_STRPU, W4Z7C8_STRPU, W4Z830_STRPU, W4ZBI1_STRPU, W4ZDA1_STRPU, W4ZFS0_STRPU
Mixed, incl. Endonuclease-reverse transcriptase , and SCF-dependent proteasomal ubiquitin-dependent protein catabolic process: W4XAH1_STRPU, W4XBH8_STRPU, W4XCB7_STRPU, W4XDK0_STRPU, W4XDX3_STRPU, W4XFH0_STRPU, W4XH85_STRPU, W4XHV2_STRPU, W4XI28_STRPU, W4XIJ5_STRPU, W4XJX4_STRPU, W4XMW4_STRPU, W4XRA2_STRPU, W4XUB8_STRPU, W4XUU2_STRPU, W4XV25_STRPU, W4XVE5_STRPU, W4XVL6_STRPU, W4XZ39_STRPU, W4XZC4_STRPU, W4Y267_STRPU, W4Y2M5_STRPU, W4Y522_STRPU, W4Y571_STRPU, W4Y582_STRPU, W4Y583_STRPU, W4Y739_STRPU, W4Y7C9_STRPU, W4Y8R8_STRPU, W4Y921_STRPU, W4YBK4_STRPU, W4YEN5_STRPU, W4YGL2_STRPU, W4YH07_STRPU, W4YIH6_STRPU, W4YJJ2_STRPU, W4YJQ5_STRPU, W4YKL7_STRPU, W4YPR9_STRPU, W4YRL2_STRPU, W4YTY1_STRPU, W4YU42_STRPU, W4YV78_STRPU, W4YVD4_STRPU, W4Z124_STRPU, W4Z4I3_STRPU, W4Z5A1_STRPU, W4Z5N1_STRPU, W4Z6H2_STRPU, W4Z7C8_STRPU, W4Z830_STRPU, W4ZBI1_STRPU, W4ZDA1_STRPU, W4ZFS0_STRPU
Mixed, incl. Endonuclease-reverse transcriptase , and SCF-dependent proteasomal ubiquitin-dependent protein catabolic process: W4XBH8_STRPU, W4XCB7_STRPU, W4XDK0_STRPU, W4XDX3_STRPU, W4XFH0_STRPU, W4XH85_STRPU, W4XI28_STRPU, W4XIJ5_STRPU, W4XJX4_STRPU, W4XMW4_STRPU, W4XRA2_STRPU, W4XUB8_STRPU, W4XUU2_STRPU, W4XV25_STRPU, W4XVE5_STRPU, W4XVL6_STRPU, W4XZ39_STRPU, W4XZC4_STRPU, W4Y267_STRPU, W4Y2M5_STRPU, W4Y522_STRPU, W4Y571_STRPU, W4Y582_STRPU, W4Y8R8_STRPU, W4Y921_STRPU, W4YBK4_STRPU, W4YEN5_STRPU, W4YGL2_STRPU, W4YH07_STRPU, W4YIH6_STRPU, W4YJJ2_STRPU, W4YJQ5_STRPU, W4YKL7_STRPU, W4YPR9_STRPU, W4YRL2_STRPU, W4YTY1_STRPU, W4YU42_STRPU, W4YV78_STRPU, W4YVD4_STRPU, W4Z124_STRPU, W4Z4I3_STRPU, W4Z5A1_STRPU, W4Z5N1_STRPU, W4Z6H2_STRPU, W4Z7C8_STRPU, W4Z830_STRPU, W4ZBI1_STRPU, W4ZDA1_STRPU, W4ZFS0_STRPU
Mixed, incl. Endonuclease-reverse transcriptase , and SCF-dependent proteasomal ubiquitin-dependent protein catabolic process: W4XBH8_STRPU, W4XCB7_STRPU, W4XDK0_STRPU, W4XDX3_STRPU, W4XFH0_STRPU, W4XH85_STRPU, W4XI28_STRPU, W4XIJ5_STRPU, W4XJX4_STRPU, W4XMW4_STRPU, W4XRA2_STRPU, W4XUU2_STRPU, W4XV25_STRPU, W4XVE5_STRPU, W4XZ39_STRPU, W4Y267_STRPU, W4Y2M5_STRPU, W4Y522_STRPU, W4Y571_STRPU, W4Y582_STRPU, W4Y8R8_STRPU, W4Y921_STRPU, W4YBK4_STRPU, W4YEN5_STRPU, W4YGL2_STRPU, W4YH07_STRPU, W4YIH6_STRPU, W4YJJ2_STRPU, W4YJQ5_STRPU, W4YKL7_STRPU, W4YRL2_STRPU, W4YTY1_STRPU, W4YU42_STRPU, W4YV78_STRPU, W4YVD4_STRPU, W4Z4I3_STRPU, W4Z5A1_STRPU, W4Z6H2_STRPU, W4Z7C8_STRPU, W4Z830_STRPU, W4ZBI1_STRPU, W4ZDA1_STRPU, W4ZFS0_STRPU
Mixed, incl. SCF-dependent proteasomal ubiquitin-dependent protein catabolic process, and Endonuclease-reverse transcriptase: W4XBH8_STRPU, W4XCB7_STRPU, W4XDX3_STRPU, W4XFH0_STRPU, W4XH85_STRPU, W4XI28_STRPU, W4XIJ5_STRPU, W4XJX4_STRPU, W4XMW4_STRPU, W4XRA2_STRPU, W4XVE5_STRPU, W4XZ39_STRPU, W4Y267_STRPU, W4Y522_STRPU, W4Y571_STRPU, W4Y582_STRPU, W4Y8R8_STRPU, W4Y921_STRPU, W4YEN5_STRPU, W4YGL2_STRPU, W4YH07_STRPU, W4YJJ2_STRPU, W4YJQ5_STRPU, W4YKL7_STRPU, W4YTY1_STRPU, W4YU42_STRPU, W4Z4I3_STRPU, W4Z6H2_STRPU, W4Z7C8_STRPU, W4ZDA1_STRPU, W4ZFS0_STRPU
Mixed, incl. Endonuclease-reverse transcriptase , and SCF-dependent proteasomal ubiquitin-dependent protein catabolic process: W4XBH8_STRPU, W4XCB7_STRPU, W4XDX3_STRPU, W4XFH0_STRPU, W4XH85_STRPU, W4XI28_STRPU, W4XIJ5_STRPU, W4XJX4_STRPU, W4XMW4_STRPU, W4XZ39_STRPU, W4Y267_STRPU, W4Y522_STRPU, W4Y582_STRPU, W4Y8R8_STRPU, W4Y921_STRPU, W4YGL2_STRPU, W4YH07_STRPU, W4YJJ2_STRPU, W4YJQ5_STRPU, W4YKL7_STRPU, W4YTY1_STRPU, W4YU42_STRPU, W4Z4I3_STRPU, W4Z7C8_STRPU, W4ZFS0_STRPU
Mixed, incl. Endonuclease-reverse transcriptase , and SCF-dependent proteasomal ubiquitin-dependent protein catabolic process: W4XBH8_STRPU, W4XCB7_STRPU, W4XDX3_STRPU, W4XFH0_STRPU, W4XI28_STRPU, W4Y8R8_STRPU, W4Y921_STRPU, W4YH07_STRPU, W4YJQ5_STRPU, W4YKL7_STRPU, W4Z7C8_STRPU, W4ZFS0_STRPU
Mixed, incl. Endonuclease-reverse transcriptase , and SCF-dependent proteasomal ubiquitin-dependent protein catabolic process: W4XBH8_STRPU, W4XCB7_STRPU, W4XDX3_STRPU, W4XFH0_STRPU, W4Y921_STRPU, W4ZFS0_STRPU
Mixed, incl. Endonuclease/Exonuclease/phosphatase family, and SCF-dependent proteasomal ubiquitin-dependent protein catabolic process: W4XIJ5_STRPU, W4XJX4_STRPU, W4Y522_STRPU, W4YJJ2_STRPU, W4YU42_STRPU, W4Z4I3_STRPU
Mixed, incl. Interleukin-7 signaling, and SCF-dependent proteasomal ubiquitin-dependent protein catabolic process: W4XRA2_STRPU, W4XVE5_STRPU, W4Y571_STRPU, W4YEN5_STRPU, W4Z6H2_STRPU, W4ZDA1_STRPU
Mixed, incl. Endonuclease-reverse transcriptase , and Metalloprotease DUBs: W4XDK0_STRPU, W4XUU2_STRPU, W4XV25_STRPU, W4Y2M5_STRPU, W4YBK4_STRPU, W4YIH6_STRPU, W4YRL2_STRPU, W4YV78_STRPU, W4YVD4_STRPU, W4Z5A1_STRPU, W4Z830_STRPU, W4ZBI1_STRPU
Mixed, incl. Interleukin-7 signaling, and Metalloprotease DUBs: W4XUU2_STRPU, W4Y2M5_STRPU, W4YIH6_STRPU, W4YRL2_STRPU, W4YV78_STRPU, W4YVD4_STRPU
Mixed, incl. Interleukin-7 signaling, and Metalloprotease DUBs: W4XUB8_STRPU, W4XVL6_STRPU, W4XZC4_STRPU, W4YPR9_STRPU, W4Z124_STRPU, W4Z5N1_STRPU
Mixed, incl. Interleukin-7 signaling: W4XAH1_STRPU, W4XHV2_STRPU, W4Y583_STRPU, W4Y739_STRPU, W4Y7C9_STRPU
